L-leucine degradation in Nothobranchius furzeri

Class: Amino-acid degradation. Proteins placed by automatic annotation (unreviewed entries).

Sub-pathway: (S)-3-hydroxy-3-methylglutaryl-CoA from 3-isovaleryl-CoA
Step 1 of 3: isovaleryl-CoA dehydrogenase (EC 1.3.8.4); short-chain acyl-CoA dehydrogenase (EC 1.3.8.1). Genes: IVD (A0A8C6VV10)
  3-methylbutanoyl-CoA + oxidized [electron-transfer flavoprotein] + H(+) = 3-methylbut-2-enoyl-CoA + reduced [electron-transfer flavoprotein] [RHEA:12276]
  butanoyl-CoA + oxidized [electron-transfer flavoprotein] + H(+) = (2E)-butenoyl-CoA + reduced [electron-transfer flavoprotein] [RHEA:24004]
  hexanoyl-CoA + oxidized [electron-transfer flavoprotein] + H(+) = (2E)-hexenoyl-CoA + reduced [electron-transfer flavoprotein] [RHEA:43464]
  pentanoyl-CoA + oxidized [electron-transfer flavoprotein] + H(+) = (2E)-pentenoyl-CoA + reduced [electron-transfer flavoprotein] [RHEA:43456]
Step 1 of 3: isovaleryl-CoA dehydrogenase (EC 1.3.8.4); short-chain acyl-CoA dehydrogenase (EC 1.3.8.1). Genes: IVD (A0A8C6PCP5)
  3-methylbutanoyl-CoA + oxidized [electron-transfer flavoprotein] + H(+) = 3-methylbut-2-enoyl-CoA + reduced [electron-transfer flavoprotein] [RHEA:12276]
  pentanoyl-CoA + oxidized [electron-transfer flavoprotein] + H(+) = (2E)-pentenoyl-CoA + reduced [electron-transfer flavoprotein] [RHEA:43456]
  butanoyl-CoA + oxidized [electron-transfer flavoprotein] + H(+) = (2E)-butenoyl-CoA + reduced [electron-transfer flavoprotein] [RHEA:24004]
  hexanoyl-CoA + oxidized [electron-transfer flavoprotein] + H(+) = (2E)-hexenoyl-CoA + reduced [electron-transfer flavoprotein] [RHEA:43464]
Step 1 of 3: isovaleryl-CoA dehydrogenase (EC 1.3.8.4); short-chain acyl-CoA dehydrogenase (EC 1.3.8.1). Genes: IVD (A0A8C6PD31)
  3-methylbutanoyl-CoA + oxidized [electron-transfer flavoprotein] + H(+) = 3-methylbut-2-enoyl-CoA + reduced [electron-transfer flavoprotein] [RHEA:12276]
  pentanoyl-CoA + oxidized [electron-transfer flavoprotein] + H(+) = (2E)-pentenoyl-CoA + reduced [electron-transfer flavoprotein] [RHEA:43456]
  hexanoyl-CoA + oxidized [electron-transfer flavoprotein] + H(+) = (2E)-hexenoyl-CoA + reduced [electron-transfer flavoprotein] [RHEA:43464]
  butanoyl-CoA + oxidized [electron-transfer flavoprotein] + H(+) = (2E)-butenoyl-CoA + reduced [electron-transfer flavoprotein] [RHEA:24004]
Step 2 of 3: methylcrotonoyl-CoA carboxylase (EC 6.4.1.4). Genes: si:ch211-198n5.11 (A0A1A7ZCP9), MCCC2 (A0A1A8B3W2)
  3-methylbut-2-enoyl-CoA + hydrogencarbonate + ATP = 3-methyl-(2E)-glutaconyl-CoA + ADP + phosphate + H(+) [RHEA:13589]
